Tyrosine, Tryptophan, and Phenylalanine Metabolism in Millionella massiliensis Marseille P3215
Subsystem of EMBL GEMs Millionella massiliensis Marseille P3215, a genome-scale metabolic model of Millionella massiliensis Marseille P3215. It holds 21 reactions and 21 genes.
The model file names no subsystems; reactions are grouped by the subsystem or pathway that their identifiers have in BiGG, VMH, KEGG or MetaCyc, so a group may be only a fragment of its pathway.

- D-Erythrose 4-phosphate + H2O + Phosphoenolpyruvate -> 2-Dehydro-3-deoxy-D-arabino-heptonate 7-phosphate + Phosphate in the cytosol. 3-deoxy-D-arabino-heptulosonate 7-phosphate synthetase (EC 2.5.1.54), encoded by WP_071134153.1 or WP_071135265.1.
- 2-Dehydro-3-deoxy-D-arabino-heptonate 7-phosphate -> 3-Dehydroquinate + Phosphate in the cytosol. 3-dehydroquinate synthase (EC 4.2.3.4), encoded by WP_071134363.1.
- 3-Dehydroquinate -> 3-Dehydroshikimate + H2O in the cytosol. 3-dehydroquinate dehydratase, irreversible (EC 4.2.1.10), encoded by WP_071133546.1.
- 3-Dehydroshikimate + H+ + Nicotinamide adenine dinucleotide phosphate - reduced <-> Nicotinamide adenine dinucleotide phosphate + Shikimate in the cytosol. Shikimate dehydrogenase (EC 1.1.1.282), encoded by WP_071135090.1.
- ATP + Shikimate -> ADP + H+ + Shikimate 5-phosphate in the cytosol. Shikimate kinase (EC 2.7.1.71), encoded by WP_071133764.1.
- Phosphoenolpyruvate + Shikimate 5-phosphate <-> 5-O-(1-Carboxyvinyl)-3-phosphoshikimate + Phosphate in the cytosol. 3-phosphoshikimate 1-carboxyvinyltransferase (EC 2.5.1.19), encoded by WP_071135008.1.
- 5-O-(1-Carboxyvinyl)-3-phosphoshikimate -> Chorismate + Phosphate in the cytosol. Chorismate synthase (EC 4.2.3.5), encoded by WP_071135007.1.
- Chorismate + L-Glutamine -> Anthranilate + L-Glutamate + H+ + Pyruvate in the cytosol. Anthranilate synthase (EC 4.1.3.27), encoded by WP_071133664.1 or WP_071135619.1 or WP_083377501.1 or (WP_071133665.1 and WP_083377501.1).
- Anthranilate + 5-Phospho-alpha-D-ribose 1-diphosphate -> Diphosphate + N-(5-Phospho-D-ribosyl)anthranilate in the cytosol. Anthranilate phosphoribosyltransferase (EC 2.4.2.18), encoded by WP_071133664.1 or WP_083377501.1.
- N-(5-Phospho-D-ribosyl)anthranilate -> 1-(2-Carboxyphenylamino)-1-deoxy-D-ribulose 5-phosphate in the cytosol. Phosphoribosylanthranilate isomerase (irreversible) (EC 5.3.1.24), encoded by WP_083377500.1.
- 1-(2-Carboxyphenylamino)-1-deoxy-D-ribulose 5-phosphate + H+ -> C'-(3-Indolyl)-glycerol 3-phosphate + CO2 + H2O in the cytosol. Indole-3-glycerol-phosphate synthase (EC 4.1.1.48), encoded by WP_071133663.1.
- C'-(3-Indolyl)-glycerol 3-phosphate + L-Serine -> Glyceraldehyde 3-phosphate + H2O + L-Tryptophan in the cytosol. Tryptophan synthase (indoleglycerol phosphate) (EC 4.2.1.20), encoded by WP_071134611.1 or (WP_071133661.1 and WP_071133666.1).
- C'-(3-Indolyl)-glycerol 3-phosphate -> Glyceraldehyde 3-phosphate + Indole in the cytosol. Tryptophan synthase (indoleglycerol phosphate) (EC 4.2.1.20), encoded by WP_071133661.1.
- Indole + L-Serine -> H2O + L-Tryptophan in the cytosol. Tryptophan synthase (indole) (EC 4.2.1.20), encoded by WP_071133666.1.
- 2-Oxoglutarate + L-Phenylalanine <-> L-Glutamate + Phenylpyruvate in the cytosol. Phenylalanine transaminase (EC 2.6.1.9), encoded by WP_071134155.1 or WP_071135069.1.
- 2-Oxoglutarate + L-Tyrosine <-> 3-(4-Hydroxyphenyl)pyruvate + L-Glutamate in the cytosol. Tyrosine transaminase (EC 2.6.1.1, 2.6.1.5, 2.6.1.57), encoded by WP_071134155.1 or WP_071135069.1.
- Chorismate -> Prephenate in the cytosol. Chorismate mutase (EC 5.4.99.5), encoded by WP_071134156.1 or WP_071135265.1.
- Nicotinamide adenine dinucleotide + Prephenate -> 3-(4-Hydroxyphenyl)pyruvate + CO2 + Nicotinamide adenine dinucleotide - reduced in the cytosol. Prephenate dehydrogenase (EC 1.3.1.12), encoded by WP_071134154.1.
- H+ + Prephenate -> CO2 + H2O + Phenylpyruvate in the cytosol. Prephenate dehydratase (EC 4.2.1.91), encoded by WP_071134156.1.
- H+ + Indolepyruvate <-> CO2 + Indole 3 acetaldehyde in the cytosol. Indole 3 pyruvate decarboxylase (EC 4.1.1.74), no gene assigned.
- Coenzyme A + Indolepyruvate + Ferredoxin (oxidized form 4:2) <-> CO2 + H+ + Ferredoxin (reduced form 4:2) + S-2-(indol-3-yl)acetyl-CoA in the cytosol. Indolepyruvate ferredoxin oxidoreductase, no gene assigned.